Tetrahydrofolylpolyglutamate biosynthesis in Zingiber officinale

Class: Cofactor biosynthesis. Proteins placed by automatic annotation (unreviewed entries).

Member: tetrahydrofolate synthase (EC 6.3.2.17). Genes: ZIOFF_000186 (A0A8J5HZW4), ZIOFF_004736 (A0A8J5M111)
  (6S)-5,6,7,8-tetrahydrofolyl-(gamma-L-Glu)(n) + L-glutamate + ATP = (6S)-5,6,7,8-tetrahydrofolyl-(gamma-L-Glu)(n+1) + ADP + phosphate + H(+) [RHEA:10580]
